Organism: Maribellus luteus. Proteins placed by automatic annotation (unreviewed entries).

Sub-pathway: L-glutamate from L-proline
Step 1 of 2: proline dehydrogenase (EC 1.5.5.2). Genes: D1614_18590 (A0A399SXC1)
  L-proline + a quinone = (S)-1-pyrroline-5-carboxylate + a quinol + H(+) [RHEA:23784]
Step 2 of 2: L-glutamate gamma-semialdehyde dehydrogenase (EC 1.2.1.88). Genes: pruA (D1614_12010, A0A399SYR2)
  L-glutamate 5-semialdehyde + NAD(+) + H2O = L-glutamate + NADH + 2 H(+) [RHEA:30235]

Pathway: L-proline degradation into L-glutamate (amino-acid degradation) in Maribellus luteus.
